# External stimuli response > pathogen > effector-triggered immunity (ETI) network

Organism: Physcomitrium patens
Source: MapMan bin assignment (MapMan store resource 542)

External stimuli response > pathogen > effector-triggered immunity (ETI) network > TNL-mediated effector-triggered immunity (2):
pp3c11_21890v3.1, pp3c7_3950v3.1

External stimuli response > pathogen > effector-triggered immunity (ETI) network > RIN4-RPM1 immune signalling (3):
pp3c1_13030v3.1, pp3c1_23970v3.1, pp3c2_24670v3.1

External stimuli response > pathogen > effector-triggered immunity (ETI) network > regulatory protein (RAR1) (2):
pp3c6_13490v3.1 pp3c14_10540v3.1

External stimuli response > pathogen > effector-triggered immunity (ETI) network > immunity suppressor (SOBER/TIPSY) (1):
- pp3c15_7880v3.1

External stimuli response > pathogen > effector-triggered immunity (ETI) network > regulatory protein (EIJ1) (1):
pp3c6_11160v3.1

Identifier: 26.9.2
Parent bin: External stimuli response > pathogen
Child terms with annotated genes: External stimuli response > pathogen > effector-triggered immunity (ETI) network > TNL-mediated effector-triggered immunity (2); External stimuli response > pathogen > effector-triggered immunity (ETI) network > RIN4-RPM1 immune signalling (3); External stimuli response > pathogen > effector-triggered immunity (ETI) network > regulatory protein (RAR1) (2); External stimuli response > pathogen > effector-triggered immunity (ETI) network > immunity suppressor (SOBER/TIPSY) (1); External stimuli response > pathogen > effector-triggered immunity (ETI) network > regulatory protein (EIJ1) (1)
